Pathway: O-Antigen nucleotide sugar biosynthesis - Rickettsia typhi B9991CWPP
KEGG pathway rtb00541
Organism: Rickettsia typhi B9991CWPP (Prokaryotes > Bacteria > Alphaproteobacteria > Rickettsia)
The steps and any description are KEGG's general ones. This genome's genes are matched to them by orthology.
Class: Metabolism > Glycan biosynthesis and metabolism

[Reactions]
  UDP-glucose => UDP-glucuronate. UDP-glucose + H2O + 2 NAD+ <=> UDP-glucuronate + 2 NADH + 2 H+ (R00286, EC 1.1.1.22). Catalysed by UDPglucose 6-dehydrogenase: RTB9991CWPP_03685.
  dTDP-4-dehydro-beta-L-rhamnose => dTDP-L-rhamnose. dTDP-L-rhamnose + NADP+ <=> dTDP-4-dehydro-beta-L-rhamnose + NADPH + H+ (R02777, EC 1.1.1.133). Catalysed by dTDP-4-dehydrorhamnose reductase: RTB9991CWPP_01580.
  UDP-N-acetyl-alpha-D-glucosamine <=> UDP-N-acetyl-D-mannosamine (R00420, EC 5.1.3.14). Catalysed by UDP-N-acetylglucosamine 2-epimerase (non-hydrolysing): RTB9991CWPP_01590.

[Other genes on the map]
  RTB9991CWPP_01585: sugar epimerase [K17716; EC 5.1.3.2]
  RTB9991CWPP_02415: phosphomannomutase [K01840; EC 5.4.2.8]
